Organism: Schrenkiella parvula
Source: MapMan bin assignment (PLAZA 5.0)

BRCA1-BARD1 heterodimer (2):
Sp1g02860, Sp7g19160

BRCC complex (6):
Sp7g30740, Sp7g07860, Sp6g23680, Sp7g05130, Sp6g40890, Sp5g35600

Resection MRE11-RAD50-NBS1 (MRN) complex (3):
Sp6g16300, Sp3g01710, Sp4g14350

Exonuclease (2):
Sp1g16110, Sp1g25530

Factor (2):
Sp3g19520, Sp6g03170

Smc5-Smc6 complex (9):
Sp2g24660, Sp7g15570, Sp6g28190, Sp4g10940, Sp1g29820, Sp3g18780, Sp1g37860, Sp3g13360, Sp6g23380

SsDNA endonuclease (1):
Sp5g10170

Single-strand annealing (SSA) pathway (3):
Sp2g27600, Sp1g06430, Sp4g11390

MapMan bin: DNA damage response > homologous recombination repair (HR)
Identifier: 14.3
Parent bin: DNA damage response
Child terms with annotated genes: DNA damage response > homologous recombination repair (HR) > BRCA1-BARD1 DNA-damage response heterodimer (2); DNA damage response > homologous recombination repair (HR) > BRCC DNA-damage response complex (6); DNA damage response > homologous recombination repair (HR) > DNA resection MRE11-RAD50-NBS1 (MRN) complex (3); DNA damage response > homologous recombination repair (HR) > exonuclease (EXO1) (2); DNA damage response > homologous recombination repair (HR) > repair factor (MDC1) (2); DNA damage response > homologous recombination repair (HR) > Smc5-Smc6 complex (9); DNA damage response > homologous recombination repair (HR) > ssDNA endonuclease (COM1/SAE2) (1); DNA damage response > homologous recombination repair (HR) > single-strand annealing (SSA) pathway (3)
